# Solute transport > carrier-mediated transport > DMT superfamily > nucleobase cation transporter (UPS)

Organism: Utricularia gibba
Source: MapMan bin assignment (PLAZA 5.0)

Genes assigned to this bin (2):
- unitig_26.g10288
- unitig_62.g23696

Identifier: 24.2.1.2
Parent bin: Solute transport > carrier-mediated transport > DMT superfamily
